Organism: Prasinoderma coloniale
Source: MapMan bin assignment (PLAZA 5.0)

Topoisomerase-VI complex (2):
PRCOL_00005242, PRCOL_00006754

MapMan bin: Cell cycle organisation > mitosis and meiosis > meiotic recombination > meiotic double strand break initiation
Identifier: 13.3.5.2
Parent bin: Cell cycle organisation > mitosis and meiosis > meiotic recombination
Child terms with annotated genes: Cell cycle organisation > mitosis and meiosis > meiotic recombination > meiotic double strand break initiation > meiotic topoisomerase-VI complex (2)
